Organism: Brassica rapa
Source: MapMan bin assignment (PLAZA 5.0)

Genes assigned to this bin (17):
BraA01t03656Z, BraA02t04723Z, BraA02t04724Z, BraA02t05000Z, BraA02t06298Z, BraA02t06594Z, BraA02t08416Z, BraA03t09770Z, BraA03t13237Z, BraA05t21932Z, BraA06t26083Z, BraA06t27177Z, BraA07t30463Z, BraA07t31108Z, BraA07t31778Z, BraA09t36527Z, BraA10t44817Z

MapMan bin: Phytohormone action > signalling peptides > NCRP (non-cysteine-rich-peptide) category > IDL-peptide activity > IDA/IDL-precursor polypeptide
Identifier: 11.10.1.5.1
Parent bin: Phytohormone action > signalling peptides > NCRP (non-cysteine-rich-peptide) category > IDL-peptide activity
